# Exopolysaccharide biosynthesis - Castellaniella ginsengisoli
KEGG pathway cgin00543
Organism: Castellaniella ginsengisoli (Prokaryotes > Bacteria > Betaproteobacteria > Castellaniella)
Projected from a reference pathway through KEGG orthologs, so not all of it need apply to this organism.
Class: Metabolism > Glycan biosynthesis and metabolism

Genes
- pgaC (ABRZ00_06915): (GenBank) poly-beta-1,6-N-acetyl-D-glucosamine synthase [K11936; EC 2.4.1.-]
- pgaD (ABRZ00_06910): (GenBank) poly-beta-1,6-N-acetyl-D-glucosamine biosynthesis protein PgaD [K11937]
- cysE (ABRZ00_02475): (GenBank) serine O-acetyltransferase [K00640; EC 2.3.1.30]
